L-valine biosynthesis in Hymenobacter elongatus

Class: Amino-acid biosynthesis. Proteins placed by automatic annotation (unreviewed entries).

Sub-pathway: L-valine from pyruvate
Step 4 of 4: branched-chain-amino-acid transaminase (EC 2.6.1.42). Genes: E5J99_03100 (A0A4Z0PPG1)
  L-isoleucine + 2-oxoglutarate = (S)-3-methyl-2-oxopentanoate + L-glutamate [RHEA:24801]
  L-valine + 2-oxoglutarate = 3-methyl-2-oxobutanoate + L-glutamate [RHEA:24813]
  L-leucine + 2-oxoglutarate = 4-methyl-2-oxopentanoate + L-glutamate [RHEA:18321]
